One subsystem of EMBL GEMs Chlorobium ferrooxidans DSM 13031, a genome-scale metabolic model of Chlorobium ferrooxidans DSM 13031: 8 reactions and 15 genes.
The model file names no subsystems; reactions are grouped by the subsystem or pathway that their identifiers have in BiGG, VMH, KEGG or MetaCyc, so a group may be only a fragment of its pathway.

reaction | equation | compartment | EC | gene rule | PMID
Acetyl-CoA C-acetyltransferase | 2 Acetyl-CoA <=> Acetoacetyl-CoA + CoA | cytosol | 2.3.1.9 | - | -
Acetyl-CoA carboxylase | Acetyl-CoA + ATP + Bicarbonate => ADP + H+ + Malonyl-CoA + Phosphate | cytosol | 6.4.1.2 | (WP_006367190.1 and WP_006367192.1) or (WP_006365339.1 and WP_006366131.1 and WP_006366134.1 and WP_006366135.1) or (WP_006365339.1 and WP_006366134.1 and WP_006366135.1 and WP_006367259.1) or (WP_006366131.1 and WP_006366134.1 and WP_006366135.1 and WP_006367259.1) | -
Malonyl-CoA-ACP transacylase | Acyl carrier protein + Malonyl-CoA <=> CoA + Malonyl-[acyl-carrier protein] | cytosol | 2.3.1.86 | WP_006367162.1 or (WP_006367162.1 and WP_006367164.1) | -
Beta-ketoacyl-ACP synthase | Acetyl-ACP + H+ + Malonyl-[acyl-carrier protein] => Acyl carrier protein + Acetoacetyl-ACP + CO2 | cytosol | 2.3.1.86 | WP_006366404.1 or WP_006367161.1 or WP_006367165.1 or (WP_006366404.1 and WP_006367165.1) | -
Acetyl-CoA ACP transacylase | Acyl carrier protein + Acetyl-CoA <=> Acetyl-ACP + CoA | cytosol | 2.3.1.86 | WP_006366404.1 or WP_006367161.1 or WP_006367165.1 or (WP_006366404.1 and WP_006367164.1) | -
Beta-ketoacyl-ACP synthase (2) | Acetyl-CoA + H+ + Malonyl-[acyl-carrier protein] => Acetoacetyl-ACP + CO2 + CoA | cytosol | 2.3.1.180 | WP_006366404.1 or WP_006367161.1 or WP_006367165.1 or (WP_006366404.1 and WP_006367165.1) | -
3-hydroxy-myristoyl-ACP synthesis | Dodecanoyl-ACP (n-C12:0ACP) + 2 H+ + Malonyl-[acyl-carrier protein] + NADPH => (R)-3-Hydroxytetradecanoyl-[acyl-carrier protein] + Acyl carrier protein + CO2 + NADP+ | cytosol | - | (WP_006367165.1 and WP_006367344.1) or (WP_006366238.1 and WP_006366404.1 and WP_006367165.1) or (WP_006366404.1 and WP_006367163.1 and WP_006367165.1) | -
Malonyl-ACP decarboxylase | H+ + Malonyl-[acyl-carrier protein] => Acetyl-ACP + CO2 | cytosol | 4.1.1.87 | WP_006366404.1 or WP_006367161.1 or WP_006367165.1 | -

Genes: WP_006367190.1, WP_006367192.1, WP_006365339.1, WP_006366131.1, WP_006366134.1, WP_006366135.1, WP_006367259.1, WP_006366404.1, WP_006367161.1, WP_006367165.1, WP_006367164.1, WP_006367344.1, WP_006366238.1, WP_006367163.1, WP_006367162.1

Subsystem: Membrane Lipid Metabolism